Receptor: ADAM10
Organism: Macaca mulatta

Ligands in cell-cell communication lists:
- EFNA5: listed by ConnectomeDB2025; inferred from the human pair; PMID 16239146, 23108669